One subsystem of EMBL GEMs Myxococcus xanthus DK 1622, a genome-scale metabolic model of Myxococcus xanthus DK 1622: 3 reactions and 1 gene.
The model file names no subsystems; reactions are grouped by the subsystem or pathway that their identifiers have in BiGG, VMH, KEGG or MetaCyc, so a group may be only a fragment of its pathway.

1. Menaquinol oxidase  71 protons
   2 H+ [cytosol] + 0.5 O2 [cytosol] + Menaquinol 7 [cytosol] -> H2O [cytosol] + 2 H+ [extracellular space] + Menaquinone 7 [cytosol]

2. NADH dehydrogenase  Menaquinone 7  no proton
   H+ + NADH + Menaquinone 7 -> NAD+ + Menaquinol 7  (cytosol)
   Genes: MXAN_RS06995

3. Nitrate reductase
   2 H+ [cytosol] + Nitrate [cytosol] + Menaquinol 7 [cytosol] -> H2O [cytosol] + Nitrite [cytosol] + 2 H+ [extracellular space] + Menaquinone 7 [cytosol]

Subsystem: Membrane bioenergetics